Organism: Rattus norvegicus (translated from human by orthology)
Evidence: text mining, prediction, high-throughput screens or automatic expansion of pathway diagrams; not curated as such by hand

Text-mined or predicted regulation:
- Transcription factors without a cited paper, each regulates transcription of [this gene product]: A0A8I5ZMQ8, Egr1, Esr1, Foxa1, Gata3, Spi1, Tfap2c [PAZAR, DoRothEA confidence D]; Srebf1 [ReMap, DoRothEA confidence D]

Target: Nsdhl
Identifier: Q5PPL3
Protein name: Sterol-4-alpha-carboxylate 3-dehydrogenase, decarboxylating